A KEGG organism pathway
Organism: Deinococcus grandis (Prokaryotes > Bacteria > Deinococcota > Deinococcus)
The steps and any description are KEGG's general ones. This genome's genes are matched to them by orthology.

## Reactions
  L-Tyrosine => L-Tyrosyl-tRNA(Tyr). ATP + L-Tyrosine + tRNA(Tyr) <=> AMP + Diphosphate + L-Tyrosyl-tRNA(Tyr) (R02918, EC 6.1.1.1). Catalysed by tyrosyl-tRNA synthetase: tyrS (DEGR_00050).
  L-Alanine => L-Alanyl-tRNA. ATP + L-Alanine + tRNA(Ala) <=> AMP + Diphosphate + L-Alanyl-tRNA (R03038, EC 6.1.1.7). Catalysed by alanyl-tRNA synthetase: DEGR_19380, alaS (DEGR_27330).
  L-Arginine => L-Arginyl-tRNA(Arg). ATP + L-Arginine + tRNA(Arg) <=> AMP + Diphosphate + L-Arginyl-tRNA(Arg) (R03646, EC 6.1.1.19). Catalysed by arginyl-tRNA synthetase: argS (DEGR_18970).
  L-Aspartate => L-Aspartyl-tRNA(Asn). ATP + L-Aspartate + tRNA(Asn) <=> AMP + Diphosphate + L-Aspartyl-tRNA(Asn) (R03647, EC 6.1.1.23). Catalysed by nondiscriminating aspartyl-tRNA synthetase: aspS2 (DEGR_19070).
  L-Asparagine => L-Asparaginyl-tRNA(Asn). ATP + L-Asparagine + tRNA(Asn) <=> AMP + Diphosphate + L-Asparaginyl-tRNA(Asn) (R03648, EC 6.1.1.22). Catalysed by asparaginyl-tRNA synthetase: asnC (DEGR_14590).
  L-Asparaginyl-tRNA(Asn) => L-Aspartyl-tRNA(Asn). L-Asparaginyl-tRNA(Asn) + L-Glutamate + Orthophosphate + ADP <=> L-Aspartyl-tRNA(Asn) + L-Glutamine + ATP + H2O (R04212, EC 6.3.5.6). Catalysed by aspartyl-tRNA(Asn)/glutamyl-tRNA(Gln) amidotransferase subunit A: gatA (DEGR_10010); aspartyl-tRNA(Asn)/glutamyl-tRNA(Gln) amidotransferase subunit B: gatB (DEGR_24790); aspartyl-tRNA(Asn)/glutamyl-tRNA(Gln) amidotransferase subunit C: gatC (DEGR_04320).
  L-Cysteine => L-Cysteinyl-tRNA(Cys). ATP + L-Cysteine + tRNA(Cys) <=> AMP + Diphosphate + L-Cysteinyl-tRNA(Cys) (R03650, EC 6.1.1.16). Catalysed by cysteinyl-tRNA synthetase: cysS (DEGR_11020); cysteinyl-tRNA synthetase, unknown class: DEGR_21180.
  L-Glutamine => Glutaminyl-tRNA. ATP + L-Glutamine + tRNA(Gln) <=> AMP + Diphosphate + Glutaminyl-tRNA (R03652, EC 6.1.1.18). Catalysed by glutaminyl-tRNA synthetase: glnS (DEGR_00590).
  Glutaminyl-tRNA => L-Glutamyl-tRNA(Gln). Glutaminyl-tRNA + L-Glutamate + Orthophosphate + ADP <=> L-Glutamyl-tRNA(Gln) + L-Glutamine + ATP + H2O (R03905, EC 6.3.5.7). Catalysed by aspartyl-tRNA(Asn)/glutamyl-tRNA(Gln) amidotransferase subunit A: gatA; aspartyl-tRNA(Asn)/glutamyl-tRNA(Gln) amidotransferase subunit B: gatB; aspartyl-tRNA(Asn)/glutamyl-tRNA(Gln) amidotransferase subunit C: gatC.
  Glycine => Glycyl-tRNA(Gly). ATP + Glycine + tRNA(Gly) <=> AMP + Diphosphate + Glycyl-tRNA(Gly) (R03654, EC 6.1.1.14). Catalysed by glycyl-tRNA synthetase: glyQS (DEGR_10730).
  L-Histidine => L-Histidyl-tRNA(His). ATP + L-Histidine + tRNA(His) <=> AMP + Diphosphate + L-Histidyl-tRNA(His) (R03655, EC 6.1.1.21). Catalysed by histidyl-tRNA synthetase: hisS (DEGR_15960).
  L-Isoleucine => L-Isoleucyl-tRNA(Ile). ATP + L-Isoleucine + tRNA(Ile) <=> AMP + Diphosphate + L-Isoleucyl-tRNA(Ile) (R03656, EC 6.1.1.5). Catalysed by isoleucyl-tRNA synthetase: ileS (DEGR_12190).
  L-Leucine => L-Leucyl-tRNA. ATP + L-Leucine + tRNA(Leu) <=> AMP + Diphosphate + L-Leucyl-tRNA (R03657, EC 6.1.1.4). Catalysed by leucyl-tRNA synthetase: leuS (DEGR_18960).
  L-Lysine => L-Lysyl-tRNA. ATP + L-Lysine + tRNA(Lys) <=> AMP + Diphosphate + L-Lysyl-tRNA (R03658, EC 6.1.1.6). Catalysed by lysyl-tRNA synthetase, class II: lysS (DEGR_03380).
  L-Methionine => L-Methionyl-tRNA. ATP + L-Methionine + tRNA(Met) <=> AMP + Diphosphate + L-Methionyl-tRNA (R03659, EC 6.1.1.10). Catalysed by methionyl-tRNA synthetase: metG (DEGR_09600).
  L-Methionyl-tRNA + 10-Formyltetrahydrofolate <=> Tetrahydrofolate + N-Formylmethionyl-tRNA (R03940, EC 2.1.2.9). Catalysed by methionyl-tRNA formyltransferase: fmt (DEGR_31760).
  L-Phenylalanine => L-Phenylalanyl-tRNA(Phe). ATP + L-Phenylalanine + tRNA(Phe) <=> AMP + Diphosphate + L-Phenylalanyl-tRNA(Phe) (R03660, EC 6.1.1.20). Catalysed by phenylalanyl-tRNA synthetase alpha chain: pheS (DEGR_04220); phenylalanyl-tRNA synthetase beta chain: pheT (DEGR_04240).
  L-Proline => L-Prolyl-tRNA(Pro). ATP + L-Proline + tRNA(Pro) <=> AMP + Diphosphate + L-Prolyl-tRNA(Pro) (R03661, EC 6.1.1.15). Catalysed by prolyl-tRNA synthetase: proS_1 (DEGR_05050), proS_2 (DEGR_06920).
  L-Serine => L-Seryl-tRNA(Ser). ATP + L-Serine + tRNA(Ser) <=> AMP + Diphosphate + L-Seryl-tRNA(Ser) (R03662, EC 6.1.1.11). Catalysed by seryl-tRNA synthetase: serS (DEGR_04330).
  L-Threonine => L-Threonyl-tRNA(Thr). ATP + L-Threonine + tRNA(Thr) <=> AMP + Diphosphate + L-Threonyl-tRNA(Thr) (R03663, EC 6.1.1.3). Catalysed by threonyl-tRNA synthetase: thrS (DEGR_09250).
  L-Tryptophan => L-Tryptophanyl-tRNA(Trp). ATP + L-Tryptophan + tRNA(Trp) <=> AMP + Diphosphate + L-Tryptophanyl-tRNA(Trp) (R03664, EC 6.1.1.2). Catalysed by tryptophanyl-tRNA synthetase: trpS2 (DEGR_08130), trpS (DEGR_21590).
  L-Valine => L-Valyl-tRNA(Val). ATP + L-Valine + tRNA(Val) <=> AMP + Diphosphate + L-Valyl-tRNA(Val) (R03665, EC 6.1.1.9). Catalysed by valyl-tRNA synthetase: valS (DEGR_20590).
  L-Aspartate => L-Aspartyl-tRNA(Asp). tRNA(Asp) + L-Aspartate + ATP <=> L-Aspartyl-tRNA(Asp) + Diphosphate + AMP (R05577, EC 6.1.1.12, 6.1.1.23). Catalysed by aspartyl-tRNA synthetase: aspS1 (DEGR_15970); nondiscriminating aspartyl-tRNA synthetase: aspS2.
  L-Glutamate => L-Glutamyl-tRNA(Glu). tRNA(Glu) + L-Glutamate + ATP <=> L-Glutamyl-tRNA(Glu) + Diphosphate + AMP (R05578, EC 6.1.1.17). Catalysed by glutamyl-tRNA synthetase: gluQ (DEGR_16070), gltX (DEGR_24890).
  L-Serine => L-Seryl-tRNA(Sec). ATP + L-Serine + tRNA(Sec) <=> AMP + Diphosphate + L-Seryl-tRNA(Sec) (R08218, EC 6.1.1.11). Catalysed by seryl-tRNA synthetase: serS.

## Other genes on the map
  DEGR_t00300: tRNA-Ala [K14218]
  DEGR_t00340: tRNA-Ala [K14218]
  DEGR_t00360: tRNA-Ala [K14218]
  DEGR_t00520: tRNA-Ala [K14218]
  DEGR_t00040: tRNA-Arg [K14219]
  DEGR_t00180: tRNA-Arg [K14219]
  DEGR_t00410: tRNA-Arg [K14219]
  DEGR_t00420: tRNA-Arg [K14219]
  DEGR_t00510: tRNA-Arg [K14219]
  DEGR_t00450: tRNA-Asn [K14220]
  DEGR_t00070: tRNA-Asp [K14221]
  DEGR_t00530: tRNA-Asp [K14221]
  DEGR_t00190: tRNA-Cys [K14222]
  DEGR_t00170: tRNA-Gln [K14223]
  DEGR_t00400: tRNA-Gln [K14223]
  DEGR_t00490: tRNA-Glu [K14224]
  DEGR_t00030: tRNA-Gly [K14225]
  DEGR_t00050: tRNA-Gly [K14225]
  DEGR_t00090: tRNA-Gly [K14225]
  DEGR_t00130: tRNA-Gly [K14225]
  DEGR_t00500: tRNA-Gly [K14225]
  DEGR_t00550: tRNA-Gly [K14225]
  DEGR_t00370: tRNA-His [K14226]
  DEGR_t00350: tRNA-Ile [K14227]
  DEGR_t00010: tRNA-Leu [K14228]
  DEGR_t00100: tRNA-Leu [K14228]
  DEGR_t00110: tRNA-Leu [K14228]
  DEGR_t00220: tRNA-Leu [K14228]
  DEGR_t00380: tRNA-Leu [K14228]
  DEGR_t00270: tRNA-Lys [K14229]
  DEGR_t00460: tRNA-Lys [K14229]
  DEGR_t00290: tRNA-Met [K14230]
  DEGR_t00310: tRNA-Met [K14230]
  DEGR_t00330: tRNA-Met [K14230]
  DEGR_t00540: tRNA-Phe [K14231]
  DEGR_t00020: tRNA-Pro [K14232]
  DEGR_t00060: tRNA-Pro [K14232]
  DEGR_t00210: tRNA-Pro [K14232]
  DEGR_t00160: tRNA-Ser [K14233]
  DEGR_t00390: tRNA-Ser [K14233]
  DEGR_t00430: tRNA-Ser [K14233]
  DEGR_t00440: tRNA-Ser [K14233]
  DEGR_t00120: tRNA-Thr [K14234]
  DEGR_t00150: tRNA-Thr [K14234]
  DEGR_t00470: tRNA-Thr [K14234]
  DEGR_t00080: tRNA-Trp [K14235]
  DEGR_t00140: tRNA-Tyr [K14236]
  DEGR_t00200: tRNA-Val [K14237]
  DEGR_t00230: tRNA-Val [K14237]
  DEGR_t00320: tRNA-Val [K14237]

The pathway described above: Aminoacyl-tRNA biosynthesis - Deinococcus grandis
KEGG pathway dga00970
Class: Genetic Information Processing > Translation
